Organism: Streptomyces zinciresistens K42. Proteins placed by automatic annotation (unreviewed entries).

Member: galactokinase (EC 2.7.1.6). Genes: galK (SZN_19500, G2GEG7)
  alpha-D-galactose + ATP = alpha-D-galactose 1-phosphate + ADP + H(+) [RHEA:13553]
Member: UDP-glucose--hexose-1-phosphate uridylyltransferase (EC 2.7.7.12). Genes: SZN_19490 (G2GEG5)
  alpha-D-galactose 1-phosphate + UDP-alpha-D-glucose = alpha-D-glucose 1-phosphate + UDP-alpha-D-galactose [RHEA:13989]
Member: UDP-glucose 4-epimerase (EC 5.1.3.2). Genes: SZN_19495 (G2GEG6), SZN_22126 (G2GFZ1), SZN_29887 (G2GKD4), SZN_36057 (G2GNV6)
  UDP-alpha-D-glucose = UDP-alpha-D-galactose [RHEA:22168]

Pathway: galactose metabolism (carbohydrate metabolism) in Streptomyces zinciresistens K42.
